EMBL GEMs Milkweed yellows phytoplasma str MW1: Transport, Inner Membrane
Organism: Milkweed yellows phytoplasma str MW1
51 reactions and 2 genes.
The model file names no subsystems; reactions are grouped by the subsystem or pathway that their identifiers have in BiGG, VMH, KEGG or MetaCyc, so a group may be only a fragment of its pathway.

1. 1,2 diacylglycerol transport via flipping (periplasm to cytoplasm, n-C14:1) (12DGR141tipp)
   1,2-Diacyl-sn-glycerol (ditetradec-7-enoyl, n-C14:1) [periplasm] => 1,2-Diacyl-sn-glycerol (ditetradec-7-enoyl, n-C14:1) [cytosol]

2. 2-Acyl-sn-glycero-3-phosphatidate (n-C12:0) transporter via facilitated diffusion (periplasm) (2AGPA120tipp)
   2-dodecanoyl-sn-glycerol 3-phosphate [periplasm] => 2-dodecanoyl-sn-glycerol 3-phosphate [cytosol]

3. 2-Acyl-sn-glycero-3-phosphatidate (n-C14:0) transporter via facilitated diffusion (periplasm) (2AGPA140tipp)
   2-tetradecanoyl-sn-glycerol 3-phosphate [periplasm] => 2-tetradecanoyl-sn-glycerol 3-phosphate [cytosol]

4. 2-Acyl-sn-glycero-3-phosphatidate (n-C16:0) transporter via facilitated diffusion (periplasm) (2AGPA160tipp)
   2-hexadecanoyl-sn-glycerol 3-phosphate [periplasm] => 2-hexadecanoyl-sn-glycerol 3-phosphate [cytosol]

5. 2-Acyl-sn-glycero-3-phosphatidate (n-C16:1) transporter via facilitated diffusion (periplasm) (2AGPA161tipp)
   2-hexadec-9-enoyl-sn-glycerol 3-phosphate [periplasm] => 2-hexadec-9-enoyl-sn-glycerol 3-phosphate [cytosol]

6. 2-Acyl-sn-glycero-3-phosphatidate (n-C18:0) transporter via facilitated diffusion (periplasm) (2AGPA180tipp)
   2-octadecanoyl-sn-glycerol 3-phosphate [periplasm] => 2-octadecanoyl-sn-glycerol 3-phosphate [cytosol]

7. 2-Acyl-sn-glycero-3-phosphatidate (n-C18:1) transporter via facilitated diffusion (periplasm) (2AGPA181tipp)
   2-octadec-11-enoyl-sn-glycerol 3-phosphate [periplasm] => 2-octadec-11-enoyl-sn-glycerol 3-phosphate [cytosol]

8. 2-Acyl-sn-glycero-3-phosphoethanolamine (n-C12:0) transporter via facilitated diffusion (periplasm) (2AGPE120tipp)
   2-Acyl-sn-glycero-3-phosphoethanolamine (n-C12:0) [periplasm] => 2-Acyl-sn-glycero-3-phosphoethanolamine (n-C12:0) [cytosol]

9. 2-Acyl-sn-glycero-3-phosphoethanolamine (n-C14:0) transporter via facilitated diffusion (periplasm) (2AGPE140tipp)
   2-Acyl-sn-glycero-3-phosphoethanolamine (n-C14:0) [periplasm] => 2-Acyl-sn-glycero-3-phosphoethanolamine (n-C14:0) [cytosol]

10. 2-Acyl-sn-glycero-3-phosphoethanolamine (n-C14:1) transporter via facilitated diffusion (periplasm) (2AGPE141tipp)
   2-Acyl-sn-glycero-3-phosphoethanolamine (n-C14:1) [periplasm] => 2-Acyl-sn-glycero-3-phosphoethanolamine (n-C14:1) [cytosol]

11. 2-Acyl-sn-glycero-3-phosphoethanolamine (n-C16:0) transporter via facilitated diffusion (periplasm) (2AGPE160tipp)
   2-Acyl-sn-glycero-3-phosphoethanolamine (n-C16:0) [periplasm] => 2-Acyl-sn-glycero-3-phosphoethanolamine (n-C16:0) [cytosol]

12. 2-Acyl-sn-glycero-3-phosphoethanolamine (n-C16:1) transporter via facilitated diffusion (periplasm) (2AGPE161tipp)
   2-Acyl-sn-glycero-3-phosphoethanolamine (n-C16:1) [periplasm] => 2-Acyl-sn-glycero-3-phosphoethanolamine (n-C16:1) [cytosol]

13. 2-Acyl-sn-glycero-3-phosphoethanolamine (n-C18:0) transporter via facilitated diffusion (periplasm) (2AGPE180tipp)
   2-Acyl-sn-glycero-3-phosphoethanolamine (n-C18:0) [periplasm] => 2-Acyl-sn-glycero-3-phosphoethanolamine (n-C18:0) [cytosol]

14. 2-Acyl-sn-glycero-3-phosphoethanolamine (n-C18:1) transporter via facilitated diffusion (periplasm) (2AGPE181tipp)
   2-Acyl-sn-glycero-3-phosphoethanolamine (n-C18:1) [periplasm] => 2-Acyl-sn-glycero-3-phosphoethanolamine (n-C18:1) [cytosol]

15. 2-Acyl-sn-glycero-3-phosphoglycerol (n-C12:0) transporter via facilitated diffusion (periplasm) (2AGPG120tipp)
   2-Acyl-sn-glycero-3-phosphoglycerol (n-C12:0) [periplasm] => 2-Acyl-sn-glycero-3-phosphoglycerol (n-C12:0) [cytosol]

16. 2-Acyl-sn-glycero-3-phosphoglycerol (n-C14:0) transporter via facilitated diffusion (periplasm) (2AGPG140tipp)
   2-Acyl-sn-glycero-3-phosphoglycerol (n-C14:0) [periplasm] => 2-Acyl-sn-glycero-3-phosphoglycerol (n-C14:0) [cytosol]

17. 2-Acyl-sn-glycero-3-phosphoglycerol (n-C14:1) transporter via facilitated diffusion (periplasm) (2AGPG141tipp)
   2-Acyl-sn-glycero-3-phosphoglycerol (n-C14:1) [periplasm] => 2-Acyl-sn-glycero-3-phosphoglycerol (n-C14:1) [cytosol]

18. 2-Acyl-sn-glycero-3-phosphoglycerol (n-C16:0) transporter via facilitated diffusion (periplasm) (2AGPG160tipp)
   2-Acyl-sn-glycero-3-phosphoglycerol (n-C16:0) [periplasm] => 2-Acyl-sn-glycero-3-phosphoglycerol (n-C16:0) [cytosol]

19. 2-Acyl-sn-glycero-3-phosphoglycerol (n-C16:1) transporter via facilitated diffusion (periplasm) (2AGPG161tipp)
   2-Acyl-sn-glycero-3-phosphoglycerol (n-C16:1) [periplasm] => 2-Acyl-sn-glycero-3-phosphoglycerol (n-C16:1) [cytosol]

20. 2-Acyl-sn-glycero-3-phosphoglycerol (n-C18:0) transporter via facilitated diffusion (periplasm) (2AGPG180tipp)
   2-Acyl-sn-glycero-3-phosphoglycerol (n-C18:0) [periplasm] => 2-Acyl-sn-glycero-3-phosphoglycerol (n-C18:0) [cytosol]

21. Glycerol transport via channel (periplasm) (GLYCtpp)
   Glycerol [cytosol] <=> Glycerol [periplasm]
   Genes: none (spontaneous)

22. H2O transport via diffusion (periplasm) (H2Otpp)
   H2O [periplasm] <=> H2O [cytosol]
   Genes: none (spontaneous)

23. Phosphatidate transport via ABC system (n-C12:0, periplasm) (PA120abcpp)
   ATP [cytosol] + H2O [cytosol] + 1,2-didodecanoyl-sn-glycerol 3-phosphate [cytosol] => ADP [cytosol] + H+ [cytosol] + Phosphate [cytosol] + 1,2-didodecanoyl-sn-glycerol 3-phosphate [periplasm]
   Genes: WP_026072051.1

24. Phosphatidate transport via ABC system (n-C14:0, periplasm) (PA140abcpp)
   ATP [cytosol] + H2O [cytosol] + 1,2-ditetradecanoyl-sn-glycerol 3-phosphate [cytosol] => ADP [cytosol] + H+ [cytosol] + Phosphate [cytosol] + 1,2-ditetradecanoyl-sn-glycerol 3-phosphate [periplasm]
   Genes: WP_026072051.1

25. Phosphatidate transport via ABC system (n-C14:1, periplasm) (PA141abcpp)
   ATP [cytosol] + H2O [cytosol] + 1,2-ditetradec-7-enoyl-sn-glycerol 3-phosphate [cytosol] => ADP [cytosol] + H+ [cytosol] + Phosphate [cytosol] + 1,2-ditetradec-7-enoyl-sn-glycerol 3-phosphate [periplasm]
   Genes: WP_026072051.1

26. Phosphatidate transport via ABC system (n-C16:0, periplasm) (PA160abcpp)
   ATP [cytosol] + H2O [cytosol] + 1,2-dihexadecanoyl-sn-glycerol 3-phosphate [cytosol] => ADP [cytosol] + H+ [cytosol] + Phosphate [cytosol] + 1,2-dihexadecanoyl-sn-glycerol 3-phosphate [periplasm]
   Genes: WP_026072051.1

27. Phosphatidate transport via ABC system (n-C16:1, periplasm) (PA161abcpp)
   ATP [cytosol] + H2O [cytosol] + 1,2-dihexadec-9-enoyl-sn-glycerol 3-phosphate [cytosol] => ADP [cytosol] + H+ [cytosol] + Phosphate [cytosol] + 1,2-dihexadec-9-enoyl-sn-glycerol 3-phosphate [periplasm]
   Genes: WP_026072051.1

28. Phosphatidate transport via ABC system (n-C18:0, periplasm) (PA180abcpp)
   ATP [cytosol] + H2O [cytosol] + 1,2-dioctadecanoyl-sn-glycerol 3-phosphate [cytosol] => ADP [cytosol] + H+ [cytosol] + Phosphate [cytosol] + 1,2-dioctadecanoyl-sn-glycerol 3-phosphate [periplasm]
   Genes: WP_026072051.1

29. Phosphatidate transport via ABC system (n-C18:1, periplasm) (PA181abcpp)
   ATP [cytosol] + H2O [cytosol] + 1,2-dioctadec-11-enoyl-sn-glycerol 3-phosphate [cytosol] => ADP [cytosol] + H+ [cytosol] + Phosphate [cytosol] + 1,2-dioctadec-11-enoyl-sn-glycerol 3-phosphate [periplasm]
   Genes: WP_026072051.1

30. Phosphatidylethanolamine transport via ABC system (n-C12:0, periplasm) (PE120abcpp)
   ATP [cytosol] + H2O [cytosol] + Phosphatidylethanolamine (didodecanoyl, n-C12:0) [cytosol] => ADP [cytosol] + H+ [cytosol] + Phosphate [cytosol] + Phosphatidylethanolamine (didodecanoyl, n-C12:0) [periplasm]
   Genes: WP_017192451.1 or WP_026072051.1

31. Phosphatidylethanolamine transport via ABC system (n-C14:0, periplasm) (PE140abcpp)
   ATP [cytosol] + H2O [cytosol] + Phosphatidylethanolamine (ditetradecanoyl, n-C14:0) [cytosol] => ADP [cytosol] + H+ [cytosol] + Phosphate [cytosol] + Phosphatidylethanolamine (ditetradecanoyl, n-C14:0) [periplasm]
   Genes: WP_026072051.1

32. Phosphatidylethanolamine transport via ABC system (n-C14:1, periplasm) (PE141abcpp)
   ATP [cytosol] + H2O [cytosol] + Phosphatidylethanolamine (ditetradec-7-enoyl, n-C14:1) [cytosol] => ADP [cytosol] + H+ [cytosol] + Phosphate [cytosol] + Phosphatidylethanolamine (ditetradec-7-enoyl, n-C14:1) [periplasm]
   Genes: WP_026072051.1

33. Phosphatidylethanolamine transport via ABC system (n-C16:0, periplasm) (PE160abcpp)
   ATP [cytosol] + H2O [cytosol] + Phosphatidylethanolamine (dihexadecanoyl, n-C16:0) [cytosol] => ADP [cytosol] + H+ [cytosol] + Phosphate [cytosol] + Phosphatidylethanolamine (dihexadecanoyl, n-C16:0) [periplasm]
   Genes: WP_017192451.1 or WP_026072051.1

34. Phosphatidylethanolamine transport via ABC system (n-C16:1, periplasm) (PE161abcpp)
   ATP [cytosol] + H2O [cytosol] + Phosphatidylethanolamine (dihexadec-9enoyl, n-C16:1) [cytosol] => ADP [cytosol] + H+ [cytosol] + Phosphate [cytosol] + Phosphatidylethanolamine (dihexadec-9enoyl, n-C16:1) [periplasm]
   Genes: WP_017192451.1 or WP_026072051.1

35. Phosphatidylethanolamine transport via ABC system (n-C18:0, periplasm) (PE180abcpp)
   ATP [cytosol] + H2O [cytosol] + Phosphatidylethanolamine (dioctadecanoyl, n-C18:0) [cytosol] => ADP [cytosol] + H+ [cytosol] + Phosphate [cytosol] + Phosphatidylethanolamine (dioctadecanoyl, n-C18:0) [periplasm]
   Genes: WP_017192451.1 or WP_026072051.1

36. Phosphatidylethanolamine transport via ABC system (n-C18:1, periplasm) (PE181abcpp)
   ATP [cytosol] + H2O [cytosol] + Phosphatidylethanolamine (dioctadec-11-enoyl, n-C18:1) [cytosol] => ADP [cytosol] + H+ [cytosol] + Phosphate [cytosol] + Phosphatidylethanolamine (dioctadec-11-enoyl, n-C18:1) [periplasm]
   Genes: WP_017192451.1 or WP_026072051.1

37. Phosphatidylglycerol transport via ABC system (n-C12:0, periplasm) (PG120abcpp)
   ATP [cytosol] + H2O [cytosol] + Phosphatidylglycerol (didodecanoyl, n-C12:0) [cytosol] => ADP [cytosol] + H+ [cytosol] + Phosphate [cytosol] + Phosphatidylglycerol (didodecanoyl, n-C12:0) [periplasm]
   Genes: WP_026072051.1

38. Phosphatidylglycerol transport via ABC system (n-C14:0, periplasm) (PG140abcpp)
   ATP [cytosol] + H2O [cytosol] + Phosphatidylglycerol (ditetradecanoyl, n-C14:0) [cytosol] => ADP [cytosol] + H+ [cytosol] + Phosphate [cytosol] + Phosphatidylglycerol (ditetradecanoyl, n-C14:0) [periplasm]
   Genes: WP_026072051.1

39. Phosphatidylglycerol transport via ABC system (n-C14:1, periplasm) (PG141abcpp)
   ATP [cytosol] + H2O [cytosol] + Phosphatidylglycerol (ditetradec-7-enoyl, n-C14:1) [cytosol] => ADP [cytosol] + H+ [cytosol] + Phosphate [cytosol] + Phosphatidylglycerol (ditetradec-7-enoyl, n-C14:1) [periplasm]
   Genes: WP_026072051.1

40. Phosphatidylglycerol transport via ABC system (n-C16:0, periplasm) (PG160abcpp)
   ATP [cytosol] + H2O [cytosol] + Phosphatidylglycerol (dihexadecanoyl, n-C16:0) [cytosol] => ADP [cytosol] + H+ [cytosol] + Phosphate [cytosol] + Phosphatidylglycerol (dihexadecanoyl, n-C16:0) [periplasm]
   Genes: WP_026072051.1

41. Phosphatidylglycerol transport via ABC system (n-C16:1, periplasm) (PG161abcpp)
   ATP [cytosol] + H2O [cytosol] + Phosphatidylglycerol (dihexadec-9-enoyl, n-C16:1) [cytosol] => ADP [cytosol] + H+ [cytosol] + Phosphate [cytosol] + Phosphatidylglycerol (dihexadec-9-enoyl, n-C16:1) [periplasm]
   Genes: WP_026072051.1

42. Phosphatidylglycerol transport via ABC system (n-C18:0, periplasm) (PG180abcpp)
   ATP [cytosol] + H2O [cytosol] + Phosphatidylglycerol (dioctadecanoyl, n-C18:0) [cytosol] => ADP [cytosol] + H+ [cytosol] + Phosphate [cytosol] + Phosphatidylglycerol (dioctadecanoyl, n-C18:0) [periplasm]
   Genes: WP_026072051.1

43. Phosphatidylglycerol transport via ABC system (n-C18:1, periplasm) (PG181abcpp)
   ATP [cytosol] + H2O [cytosol] + Phosphatidylglycerol (dioctadec-11-enoyl, n-C18:1) [cytosol] => ADP [cytosol] + H+ [cytosol] + Phosphate [cytosol] + Phosphatidylglycerol (dioctadec-11-enoyl, n-C18:1) [periplasm]
   Genes: WP_026072051.1

44. Phosphatidylglycerophosphate transport via ABC system (n-C12:0, periplasm) (PGP120abcpp)
   ATP [cytosol] + H2O [cytosol] + Phosphatidylglycerophosphate (didodecanoyl, n-C12:0) [cytosol] => ADP [cytosol] + H+ [cytosol] + Phosphate [cytosol] + Phosphatidylglycerophosphate (didodecanoyl, n-C12:0) [periplasm]
   Genes: WP_017192451.1 or WP_026072051.1

45. Phosphatidylglycerophosphate transport via ABC system (n-C14:0, periplasm) (PGP140abcpp)
   ATP [cytosol] + H2O [cytosol] + Phosphatidylglycerophosphate (ditetradecanoyl, n-C14:0) [cytosol] => ADP [cytosol] + H+ [cytosol] + Phosphate [cytosol] + Phosphatidylglycerophosphate (ditetradecanoyl, n-C14:0) [periplasm]
   Genes: WP_026072051.1

46. Phosphatidylglycerophosphate transport via ABC system (n-C14:1, periplasm) (PGP141abcpp)
   ATP [cytosol] + H2O [cytosol] + Phosphatidylglycerophosphate (ditetradec-7-enoyl, n-C14:1) [cytosol] => ADP [cytosol] + H+ [cytosol] + Phosphate [cytosol] + Phosphatidylglycerophosphate (ditetradec-7-enoyl, n-C14:1) [periplasm]
   Genes: WP_026072051.1

47. Phosphatidylglycerophosphate transport via ABC system (n-C16:0, periplasm) (PGP160abcpp)
   ATP [cytosol] + H2O [cytosol] + Phosphatidylglycerophosphate (dihexadecanoyl, n-C16:0) [cytosol] => ADP [cytosol] + H+ [cytosol] + Phosphate [cytosol] + Phosphatidylglycerophosphate (dihexadecanoyl, n-C16:0) [periplasm]
   Genes: WP_017192451.1 or WP_026072051.1

48. Phosphatidylglycerophosphate transport via ABC system (n-C16:1, periplasm) (PGP161abcpp)
   ATP [cytosol] + H2O [cytosol] + Phosphatidylglycerophosphate (dihexadec-9-enoyl, n-C16:1) [cytosol] => ADP [cytosol] + H+ [cytosol] + Phosphate [cytosol] + Phosphatidylglycerophosphate (dihexadec-9-enoyl, n-C16:1) [periplasm]
   Genes: WP_017192451.1 or WP_026072051.1

49. Phosphatidylglycerophosphate transport via ABC system (n-C18:0, periplasm) (PGP180abcpp)
   ATP [cytosol] + H2O [cytosol] + Phosphatidylglycerophosphate (dioctadecanoyl, n-C18:0) [cytosol] => ADP [cytosol] + H+ [cytosol] + Phosphate [cytosol] + Phosphatidylglycerophosphate (dioctadecanoyl, n-C18:0) [periplasm]
   Genes: WP_017192451.1 or WP_026072051.1

50. Phosphatidylglycerophosphate transport via ABC system (n-C18:1, periplasm) (PGP181abcpp)
   ATP [cytosol] + H2O [cytosol] + Phosphatidylglycerophosphate (dioctadec-11-enoyl, n-C18:1) [cytosol] => ADP [cytosol] + H+ [cytosol] + Phosphate [cytosol] + Phosphatidylglycerophosphate (dioctadec-11-enoyl, n-C18:1) [periplasm]
   Genes: WP_017192451.1 or WP_026072051.1

51. L-Prolinylglycine (Pro-Gly) transport via ABC system (periplasm) (PROGLYabcpp)
   ATP [cytosol] + H2O [cytosol] + L-Prolinylglycine [periplasm] => ADP [cytosol] + H+ [cytosol] + Phosphate [cytosol] + L-Prolinylglycine [cytosol]